A KEGG organism pathway
Organism: Streptomyces bathyalis (Prokaryotes > Bacteria > Actinomycetota > Streptomyces)
Projected from a reference pathway through KEGG orthologs, so not all of it need apply to this organism.

[Reactions]
  N-Acylsphingosine => Sphingosine. N-Acylsphingosine + H2O <=> Fatty acid + Sphingosine (R01494, EC 3.5.1.23). Catalysed by neutral ceramidase: G4Z16_03220.
  Sphingosine 1-phosphate => Ethanolamine phosphate. Sphingosine 1-phosphate <=> Ethanolamine phosphate + Hexadecenal (R06516, EC 4.1.2.27). Catalysed by sphinganine-1-phosphate aldolase: G4Z16_08485.
  Dihydroceramide => Sphinganine. Dihydroceramide + H2O <=> Fatty acid + Sphinganine (R06518, EC 3.5.1.23). Catalysed by neutral ceramidase: G4Z16_03220.
  Sphinganine 1-phosphate => Ethanolamine phosphate. Sphinganine 1-phosphate <=> Ethanolamine phosphate + Hexadecanal (R02464, EC 4.1.2.27). Catalysed by sphinganine-1-phosphate aldolase: G4Z16_08485.
  Phytoceramide => Phytosphingosine. Phytoceramide + H2O <=> Fatty acid + Phytosphingosine (R06528, EC 3.5.1.23). Catalysed by neutral ceramidase: G4Z16_03220.
  Glucosylceramide => N-Acylsphingosine. Glucosylceramide + H2O <=> D-Glucose + N-Acylsphingosine (R01498, EC 3.2.1.45). Catalysed by glucosylceramidase: G4Z16_05125.
  Gangliotriaosylceramide-II3 sulfate => Lactosylceramide sulfate. Gangliotriaosylceramide-II3 sulfate + H2O <=> Lactosylceramide sulfate + N-Acetyl-D-galactosamine (R12963, EC 3.2.1.52). Catalysed by hexosaminidase: G4Z16_11425, G4Z16_21880, G4Z16_22480.
  GM4 => Galactosylceramide. Galactosylceramide + N-Acetylneuraminate <=> GM4 + H2O (R04018, EC 3.2.1.18). Catalysed by sialidase-1: G4Z16_04380, G4Z16_25050.
  Globoside => alpha-D-Galactosyl-(1->4)-beta-D-galactosyl-(1->4)-beta-D-glucosyl-(1<->1)-ceramide. alpha-D-Galactosyl-(1->4)-beta-D-galactosyl-(1->4)-beta-D-glucosyl-(1<->1)-ceramide + N-Acetyl-D-galactosamine <=> Globoside + H2O (R04184, EC 3.2.1.52). Catalysed by hexosaminidase: G4Z16_11425, G4Z16_21880, G4Z16_22480.
  N-Acetyl-D-galactosaminyl-(N-acetylneuraminyl)-D-galactosyl-D-glucosylceramide => GM3. N-Acetyl-D-galactosaminyl-(N-acetylneuraminyl)-D-galactosyl-D-glucosylceramide + H2O <=> GM3 + N-Acetyl-D-galactosamine (R04586, EC 3.2.1.52). Catalysed by hexosaminidase: G4Z16_11425, G4Z16_21880, G4Z16_22480.
  GM3 => Lactosylceramide. Lactosylceramide + N-Acetylneuraminate <=> GM3 + H2O (R03491, EC 3.2.1.18). Catalysed by sialidase-1: G4Z16_04380, G4Z16_25050.
  GA2 => Lactosylceramide. GA2 + H2O <=> Lactosylceramide + N-Acetyl-D-galactosamine (R03492, EC 3.2.1.52). Catalysed by hexosaminidase: G4Z16_11425, G4Z16_21880, G4Z16_22480.
  D-Glucosylsphingosine => Sphingosine. D-Glucosylsphingosine + H2O <=> D-Glucose + Sphingosine (R13178, EC 3.2.1.45). Catalysed by glucosylceramidase: G4Z16_05125.

This pathway is Sphingolipid metabolism - Streptomyces bathyalis.
KEGG pathway sbat00600
Class: Metabolism > Lipid metabolism
